Organism: Citrus clementina
Source: MapMan bin assignment (PLAZA 5.0)

Genes assigned to this bin (1):
- LOC18042004 (T-complex protein 1 subunit beta)

MapMan bin: Cytoskeleton organisation > actin and tubulin folding > CCT chaperonin folding complex > subunit beta (CCT2)
Identifier: 20.3.1.2
Parent bin: Cytoskeleton organisation > actin and tubulin folding > CCT chaperonin folding complex
